A KEGG organism pathway
Organism: Staphylococcus chromogenes (Prokaryotes > Bacteria > Bacilli > Staphylococcus)
Derived from the reference map by orthology, which does not show that the pathway is active here.

Reactions
  D-Ribose 5-phosphate + D-Glyceraldehyde 3-phosphate + L-Glutamine => Pyridoxal phosphate. D-Ribose 5-phosphate + D-Glyceraldehyde 3-phosphate + L-Glutamine <=> Pyridoxal phosphate + L-Glutamate + 3 H2O + Orthophosphate (R10089, EC 4.3.3.6). Catalysed by pyridoxal 5'-phosphate synthase pdxS subunit: DWB92_11200; pyridoxal 5'-phosphate synthase pdxT subunit: pdxT (DWB92_11195).
  Pyridoxal => Pyridoxal phosphate. ATP + Pyridoxal <=> ADP + Pyridoxal phosphate (R00174, EC 2.7.1.35). Catalysed by pyridoxine kinase: thiD (DWB92_10910).
  Pyridoxine => Pyridoxine phosphate. ATP + Pyridoxine <=> ADP + Pyridoxine phosphate (R01909, EC 2.7.1.35). Catalysed by pyridoxine kinase: thiD.
  Pyridoxamine => Pyridoxamine phosphate. ATP + Pyridoxamine <=> ADP + Pyridoxamine phosphate (R02493, EC 2.7.1.35). Catalysed by pyridoxine kinase: thiD.

Name of this pathway: Vitamin B6 metabolism - Staphylococcus chromogenes
KEGG pathway schr00750
Class: Metabolism > Metabolism of cofactors and vitamins

Modules complete in this genome
  Pyridoxal phosphate biosynthesis, R5P + glyceraldehyde-3P + glutamine => pyridoxal-P (M00916)
